5-phospho-alpha-D-ribose 1-diphosphate biosynthesis in Brevibacillus antibioticus

Class: Metabolic intermediate biosynthesis. Proteins placed by automatic annotation (unreviewed entries).

Sub-pathway: 5-phospho-alpha-D-ribose 1-diphosphate from D-ribose 5-phosphate (route I)
Step 1 of 1: ribose-phosphate diphosphokinase (EC 2.7.6.1). Genes: prs (E8L90_22825, A0A4U2YEX0)
  D-ribose 5-phosphate + ATP = 5-phospho-alpha-D-ribose 1-diphosphate + AMP + H(+) [RHEA:15609]

Not placed at a step:
Member: phosphopentomutase (EC 5.4.2.7). Genes: deoB (E8L90_10825, A0A4U2Y6Z8)
  alpha-D-ribose 1-phosphate = D-ribose 5-phosphate [RHEA:18793]
  2-deoxy-alpha-D-ribose 1-phosphate = 2-deoxy-D-ribose 5-phosphate [RHEA:27658]
